Regulon: PEQU_19589 targets
Species: Phalaenopsis equestris
Database: PlantRegMap

Genes with the motif in their promoter (435):
PEQU_27980, PEQU_09517, PEQU_32561, PEQU_00787, PEQU_06905, PEQU_01582, PEQU_14220, PEQU_41994, PEQU_11354, PEQU_35569, PEQU_22300, PEQU_03451, PEQU_08860, PEQU_15374, PEQU_15545, PEQU_11132, PEQU_01956, PEQU_18984, PEQU_06710, PEQU_19120, PEQU_38619, PEQU_14758, PEQU_34740, PEQU_06869, PEQU_32566,
PEQU_24038, PEQU_19994, PEQU_04470, PEQU_15619, PEQU_39723, PEQU_06405, PEQU_37585, PEQU_39477, PEQU_31258, PEQU_16963, PEQU_11420, PEQU_37094, PEQU_01986, PEQU_30680, PEQU_02619, PEQU_12948, PEQU_23692, PEQU_14674, PEQU_22611, PEQU_27536, PEQU_31329, PEQU_21569, PEQU_41041, PEQU_06662, PEQU_19442,
PEQU_22471, PEQU_16282, PEQU_04165, PEQU_14162, PEQU_14628, PEQU_02854, PEQU_08272, PEQU_32694, PEQU_40558, PEQU_00085, PEQU_26377, PEQU_41343, PEQU_06276, PEQU_24196, PEQU_12625, PEQU_36905, PEQU_20573, PEQU_11768, PEQU_00172, PEQU_03125, PEQU_13877, PEQU_38063, PEQU_10755, PEQU_12252, PEQU_14267,
PEQU_28485, PEQU_22077, PEQU_00548, PEQU_14218, PEQU_16180, PEQU_35677, PEQU_11896, PEQU_39618, PEQU_25206, PEQU_05611, PEQU_39535, PEQU_14355, PEQU_36041, PEQU_37359, PEQU_24885, PEQU_14387, PEQU_30658, PEQU_24813, PEQU_25820, PEQU_20376, PEQU_23640, PEQU_38000, PEQU_37457, PEQU_42237, PEQU_04339,
PEQU_20862, PEQU_21889, PEQU_32129, PEQU_25201, PEQU_28101, PEQU_09085, PEQU_08832, PEQU_32584, PEQU_16464, PEQU_35932, PEQU_02435, PEQU_39735, PEQU_12854, PEQU_37410, PEQU_14992, PEQU_31186, PEQU_15089, PEQU_11193, PEQU_20554, PEQU_42222, PEQU_27939, PEQU_20468, PEQU_09936, PEQU_26200, PEQU_15773,
PEQU_06801, PEQU_13014, PEQU_05676, PEQU_21362, PEQU_10522, PEQU_10262, PEQU_04586, PEQU_21465, PEQU_02888, PEQU_04544, PEQU_39920, PEQU_38072, PEQU_29649, PEQU_23326, PEQU_05537, PEQU_38151, PEQU_18998, PEQU_03235, PEQU_03673, PEQU_24085, PEQU_15675, PEQU_13198, PEQU_01703, PEQU_19988, PEQU_12402,
PEQU_05014, PEQU_02019, PEQU_04400, PEQU_11423, PEQU_00478, PEQU_06550, PEQU_12814, PEQU_12481, PEQU_18038, PEQU_35445, PEQU_21663, PEQU_25130, PEQU_09419, PEQU_32278, PEQU_11751, PEQU_34853, PEQU_19647, PEQU_28109, PEQU_20945, PEQU_17887, PEQU_30039, PEQU_32837, PEQU_14234, PEQU_35354, PEQU_20762,
PEQU_25204, PEQU_03980, PEQU_17311, PEQU_33853, PEQU_17583, PEQU_26180, PEQU_24310, PEQU_28614, PEQU_37779, PEQU_03684, PEQU_05612, PEQU_13896, PEQU_16368, PEQU_39300, PEQU_06259, PEQU_00184, PEQU_19560, PEQU_26745, PEQU_26484, PEQU_35526, PEQU_15434, PEQU_41059, PEQU_38404, PEQU_06647, PEQU_41824,
PEQU_23485, PEQU_28293, PEQU_20016, PEQU_28815, PEQU_07628, PEQU_21660, PEQU_20893, PEQU_06350, PEQU_01902, PEQU_15891, PEQU_06330, PEQU_04413, PEQU_04851, PEQU_14596, PEQU_20365, PEQU_23694, PEQU_37017, PEQU_40935, PEQU_34893, PEQU_06249, PEQU_33904, PEQU_09307, PEQU_39873, PEQU_13115, PEQU_06891,
PEQU_09725, PEQU_10523, PEQU_24551, PEQU_11445, PEQU_05662, PEQU_18635, PEQU_05607, PEQU_23346, PEQU_00261, PEQU_20921, PEQU_05272, PEQU_21055, PEQU_38861, PEQU_16537, PEQU_31008, PEQU_14928, PEQU_37393, PEQU_31977, PEQU_42089, PEQU_40681, PEQU_35724, PEQU_09584, PEQU_06502, PEQU_03302, PEQU_02308,
PEQU_09014, PEQU_13995, PEQU_41302, PEQU_25418, PEQU_20125, PEQU_05591, PEQU_05649, PEQU_25706, PEQU_17922, PEQU_37340, PEQU_04092, PEQU_01694, PEQU_31765, PEQU_30236, PEQU_17026, PEQU_35043, PEQU_00404, PEQU_38116, PEQU_10286, PEQU_10349, PEQU_30137, PEQU_04025, PEQU_13502, PEQU_13919, PEQU_30647,
PEQU_07607, PEQU_11759, PEQU_20917, PEQU_14988, PEQU_36876, PEQU_09404, PEQU_05059, PEQU_25205, PEQU_37505, PEQU_21092, PEQU_03744, PEQU_17179, PEQU_14736, PEQU_34520, PEQU_35689, PEQU_06426, PEQU_26298, PEQU_11045, PEQU_04234, PEQU_07585, PEQU_34075, PEQU_08519, PEQU_26079, PEQU_25453, PEQU_34726,
PEQU_38602, PEQU_17799, PEQU_25765, PEQU_24489, PEQU_17975, PEQU_11506, PEQU_11952, PEQU_02291, PEQU_18107, PEQU_01640, PEQU_04491, PEQU_31145, PEQU_10812, PEQU_06023, PEQU_17046, PEQU_28725, PEQU_28646, PEQU_05270, PEQU_35906, PEQU_07870, PEQU_01017, PEQU_38894, PEQU_07037, PEQU_08672, PEQU_11777,
PEQU_40937, PEQU_28765, PEQU_32433, PEQU_16626, PEQU_00871, PEQU_05439, PEQU_30477, PEQU_11371, PEQU_22030, PEQU_11031, PEQU_03032, PEQU_01708, PEQU_18049, PEQU_27912, PEQU_29621, PEQU_35640, PEQU_13752, PEQU_12911, PEQU_11940, PEQU_17643, PEQU_22303, PEQU_32334, PEQU_19450, PEQU_35786, PEQU_06016,
PEQU_34328, PEQU_10253, PEQU_11625, PEQU_16406, PEQU_28772, PEQU_10745, PEQU_31662, PEQU_36803, PEQU_18202, PEQU_38555, PEQU_08122, PEQU_15092, PEQU_15890, PEQU_30667, PEQU_34895, PEQU_00831, PEQU_17154, PEQU_01709, PEQU_23013, PEQU_22800, PEQU_08188, PEQU_13251, PEQU_21848, PEQU_30443, PEQU_13250,
PEQU_17611, PEQU_34922, PEQU_20521, PEQU_17942, PEQU_42159, PEQU_22612, PEQU_04690, PEQU_40659, PEQU_39370, PEQU_34784, PEQU_07673, PEQU_08564, PEQU_10851, PEQU_27962, PEQU_30290, PEQU_28350, PEQU_04619, PEQU_15510, PEQU_33433, PEQU_24230, PEQU_09696, PEQU_10671, PEQU_11889, PEQU_35289, PEQU_16118,
PEQU_14649, PEQU_18128, PEQU_33352, PEQU_10637, PEQU_17447, PEQU_25220, PEQU_23071, PEQU_01238, PEQU_27879, PEQU_27529, PEQU_24643, PEQU_37254, PEQU_10175, PEQU_19017, PEQU_02797, PEQU_06417, PEQU_03320, PEQU_38951, PEQU_11614, PEQU_30043, PEQU_03081, PEQU_13864, PEQU_01682, PEQU_41375, PEQU_12453,
PEQU_39034, PEQU_24490, PEQU_16589, PEQU_31802, PEQU_20922, PEQU_07069, PEQU_41723, PEQU_12158, PEQU_18530, PEQU_24820
